Organism: Lupinus albus
Source: MapMan bin assignment (PLAZA 5.0)

Genes assigned to this bin (2):
- Lalb_Chr02g0156491
- Lalb_Chr14g0365961

MapMan bin: RNA biosynthesis > transcriptional regulation > bZIP  transcription factor superfamily > TGA transcription factor activity > transcriptional co-activator (BOP)
Identifier: 15.5.4.4.2
Parent bin: RNA biosynthesis > transcriptional regulation > bZIP  transcription factor superfamily > TGA transcription factor activity
